FMN biosynthesis in Calothrix parasitica NIES-267

Class: Cofactor biosynthesis. Proteins placed by automatic annotation (unreviewed entries).

Sub-pathway: FMN from riboflavin (ATP route)
Step 1 of 1: riboflavin kinase (EC 2.7.1.26); FAD synthase (EC 2.7.7.2). Genes: NIES267_67630 (A0A1Z4M164)
  riboflavin + ATP = FMN + ADP + H(+) [RHEA:14357]
  FMN + ATP + H(+) = FAD + diphosphate [RHEA:17237]
